Organism: Rattus norvegicus (translated from human by orthology)
Modification: dephosphorylation

Substrates and sites (the sources may list a subunit or partner of the modifying enzyme):
1. Src: Tyr419 [SIGNOR; PMID 25301722]; Tyr425 [SIGNOR; PMID 25301722]

Enzyme: Ptpro